Organism: Lonicera japonica
Source: MapMan bin assignment (PLAZA 5.0)

Genes assigned to this bin (1):
- Lj4A288G22

MapMan bin: RNA processing > RNA surveillance > exosome complex > associated co-factor activities > SUPERKILLER (SKI) regulation complex > component SKI8/VIP3
Identifier: 16.4.1.2.6.3
Parent bin: RNA processing > RNA surveillance > exosome complex > associated co-factor activities > SUPERKILLER (SKI) regulation complex
